# RNA biosynthesis > RNA polymerase II-dependent transcription > transcription co-activation > MEDIATOR complex > middle module > component MED21

Organism: Triticum turgidum
Source: MapMan bin assignment (PLAZA 5.0)

Genes assigned to this bin (2):
- TRITD7Av1G160280
- TRITD7Bv1G118520

Identifier: 15.3.4.4.2.5
Parent bin: RNA biosynthesis > RNA polymerase II-dependent transcription > transcription co-activation > MEDIATOR complex > middle module
